# Pantothenate and CoA biosynthesis - Bacteroides eggerthii
KEGG pathway beg00770
Organism: Bacteroides eggerthii (Prokaryotes > Bacteria > Bacteroidota > Bacteroides)
Derived from the reference map by orthology, which does not show that the pathway is active here.
Class: Metabolism > Metabolism of cofactors and vitamins

Pantothenate biosynthesis, valine/L-aspartate => pantothenate (module M00119, complete in this genome):
1. L-Valine <=> 3-Methyl-2-oxobutanoic acid. L-Valine + 2-Oxoglutarate <=> 3-Methyl-2-oxobutanoic acid + L-Glutamate (R01214, EC 2.6.1.42). Catalysed by branched-chain amino acid aminotransferase: ilvE (INE88_01254).
2. 3-Methyl-2-oxobutanoic acid => 2-Dehydropantoate. 5,10-Methylenetetrahydrofolate + 3-Methyl-2-oxobutanoic acid + H2O <=> Tetrahydrofolate + 2-Dehydropantoate (R01226, EC 2.1.2.11). Catalysed by 3-methyl-2-oxobutanoate hydroxymethyltransferase: panB (INE88_03974).
3. 2-Dehydropantoate <=> (R)-Pantoate. (R)-Pantoate + NADP+ <=> 2-Dehydropantoate + NADPH + H+ (R02472, EC 1.1.1.169). Catalysed by 2-dehydropantoate 2-reductase: INE88_01747.
4. New starting compound: L-Aspartate => beta-Alanine. L-Aspartate <=> beta-Alanine + CO2 (R00489, EC 4.1.1.11). Catalysed by aspartate 1-decarboxylase: panD (INE88_02894).
5. (R)-Pantoate + beta-Alanine => Pantothenate. ATP + (R)-Pantoate + beta-Alanine <=> AMP + Diphosphate + Pantothenate (R02473, EC 6.3.2.1). Catalysed by pantoate--beta-alanine ligase: panC (INE88_02893).

Coenzyme A biosynthesis, pantothenate => CoA (module M00120, complete in this genome):
1. Pantothenate => D-4'-Phosphopantothenate. ATP + Pantothenate <=> ADP + D-4'-Phosphopantothenate (R03018, EC 2.7.1.33). Catalysed by type III pantothenate kinase: coaX (INE88_02984); type II pantothenate kinase: coaW (INE88_02970).
2. D-4'-Phosphopantothenate => (R)-4'-Phosphopantothenoyl-L-cysteine. CTP + D-4'-Phosphopantothenate + L-Cysteine <=> CMP + Diphosphate + (R)-4'-Phosphopantothenoyl-L-cysteine (R04231, EC 6.3.2.5). Catalysed by phosphopantothenoylcysteine decarboxylase / phosphopantothenate---cysteine ligase: undec1A (INE88_00161).
3. (R)-4'-Phosphopantothenoyl-L-cysteine => Pantetheine 4'-phosphate. (R)-4'-Phosphopantothenoyl-L-cysteine <=> Pantetheine 4'-phosphate + CO2 (R03269, EC 4.1.1.36). Catalysed by phosphopantothenoylcysteine decarboxylase / phosphopantothenate---cysteine ligase: undec1A.
4. Pantetheine 4'-phosphate <=> Dephospho-CoA. ATP + Pantetheine 4'-phosphate <=> Diphosphate + Dephospho-CoA (R03035, EC 2.7.7.3). Catalysed by pantetheine-phosphate adenylyltransferase: coaD (INE88_01859).
5. Dephospho-CoA => CoA. ATP + Dephospho-CoA <=> ADP + CoA (R00130, EC 2.7.1.24). Catalysed by dephospho-CoA kinase: coaE (INE88_03156).

Further reactions:
* Pyruvate => (S)-2-Acetolactate. (S)-2-Acetolactate + CO2 <=> 2 Pyruvate (R00226, EC 2.2.1.6). Catalysed by acetolactate synthase I/II/III large subunit: ilvG (INE88_00981); acetolactate synthase I/III small subunit: ilvH (INE88_00980).
* (S)-2-Acetolactate => (R)-2,3-Dihydroxy-3-methylbutanoate. (R)-2,3-Dihydroxy-3-methylbutanoate + NADP+ <=> (S)-2-Acetolactate + NADPH + H+ (R04439, EC 1.1.1.86). Catalysed by ketol-acid reductoisomerase: INE88_00978.
* (R)-2,3-Dihydroxy-3-methylbutanoate => 3-Methyl-2-oxobutanoic acid. (R)-2,3-Dihydroxy-3-methylbutanoate <=> 3-Methyl-2-oxobutanoic acid + H2O (R04441, EC 4.2.1.9). Catalysed by dihydroxy-acid dehydratase: ilvD (INE88_00982).
* Pantetheine => Pantetheine 4'-phosphate. ATP + Pantetheine <=> ADP + Pantetheine 4'-phosphate (R02971, EC 2.7.1.33). Catalysed by type III pantothenate kinase: coaX; type II pantothenate kinase: coaW.
* N-((R)-Pantothenoyl)-L-cysteine => (R)-4'-Phosphopantothenoyl-L-cysteine. ATP + N-((R)-Pantothenoyl)-L-cysteine <=> ADP + (R)-4'-Phosphopantothenoyl-L-cysteine (R04391, EC 2.7.1.33). Catalysed by type III pantothenate kinase: coaX; type II pantothenate kinase: coaW.

Modules complete in this genome:
* Valine/isoleucine biosynthesis, pyruvate => valine / 2-oxobutanoate => isoleucine (M00019)
* Pantothenate biosynthesis, valine/L-aspartate => pantothenate (M00119)
* Coenzyme A biosynthesis, pantothenate => CoA (M00120)
